A KEGG organism pathway
Organism: Nordella sp. HKS 07 (Prokaryotes > Bacteria > Alphaproteobacteria > Nordella)
Derived from the reference map by orthology, which does not show that the pathway is active here.

Reactions:
L-Aspartate => 4-Phospho-L-aspartate. ATP + L-Aspartate <=> ADP + 4-Phospho-L-aspartate (R00480, EC 2.7.2.4). Catalysed by aspartate kinase: G5V57_04850, G5V57_33290.
Sulfate => Adenylyl sulfate. ATP + Sulfate <=> Diphosphate + Adenylyl sulfate (R00529, EC 2.7.7.4). Catalysed by bifunctional enzyme CysN/CysC: cysN (G5V57_07140), cysN (G5V57_20695); sulfate adenylyltransferase subunit 2: cysD (G5V57_07130), cysD (G5V57_20685).
Pyruvate + L-Aspartate 4-semialdehyde => (2S,4S)-4-Hydroxy-2,3,4,5-tetrahydrodipicolinate. L-Aspartate 4-semialdehyde + Pyruvate <=> (2S,4S)-4-Hydroxy-2,3,4,5-tetrahydrodipicolinate + H2O (R10147, EC 4.3.3.7). Catalysed by 4-hydroxy-tetrahydrodipicolinate synthase: G5V57_11295, G5V57_20375, G5V57_27255, G5V57_27510.
(2S,4S)-4-Hydroxy-2,3,4,5-tetrahydrodipicolinate => 2,3,4,5-Tetrahydrodipicolinate. 2,3,4,5-Tetrahydrodipicolinate + NAD+ + H2O <=> (2S,4S)-4-Hydroxy-2,3,4,5-tetrahydrodipicolinate + NADH + H+ (R04198, EC 1.17.1.8). Catalysed by 4-hydroxy-tetrahydrodipicolinate reductase: G5V57_14260.
(2S,4S)-4-Hydroxy-2,3,4,5-tetrahydrodipicolinate => 2,3,4,5-Tetrahydrodipicolinate. 2,3,4,5-Tetrahydrodipicolinate + NADP+ + H2O <=> (2S,4S)-4-Hydroxy-2,3,4,5-tetrahydrodipicolinate + NADPH + H+ (R04199, EC 1.17.1.8). Catalysed by 4-hydroxy-tetrahydrodipicolinate reductase: G5V57_14260.
(S)-4-Hydroxymandelate => 4-Hydroxyphenylglyoxylate. (S)-4-Hydroxymandelate + Oxygen <=> 4-Hydroxyphenylglyoxylate + Hydrogen peroxide (R06633, EC 1.1.3.46). Catalysed by 4-hydroxymandelate oxidase: G5V57_17935.

Other genes on the map:
G5V57_10485: aspartate-semialdehyde dehydrogenase [K00133; EC 1.2.1.11]

The pathway described above: Monobactam biosynthesis - Nordella sp. HKS 07
KEGG pathway noh00261
Class: Metabolism > Biosynthesis of other secondary metabolites
